One subsystem of KBase model GCF_000016605.1, a genome-scale metabolic model of Metallosphaera sedula DSM 5348: 8 reactions and 3 genes.
The model file names no subsystems; reactions are grouped by the subsystem or pathway that their identifiers have in BiGG, VMH, KEGG or MetaCyc, so a group may be only a fragment of its pathway.

1. rxn03012, EC 3.5.99.-
   L-2-Amino-6-oxopimelate -> H2O + H+ + tetrahydrodipicolinate  (cytosol)
   KEGG R04336

2. Homoisocitrate hydro-lyase, EC 4.2.1.114, 4.2.1.36
   Homoisocitrate <-> H2O + cis-Homoaconitate  (cytosol)
   Genes: MSED_RS04225 or MSED_RS04230
   KEGG R04371

3. 2-Hydroxybutane-1,2,4-tricarboxylate hydro-lyase, EC 4.2.1.114
   Homocitrate <-> H2O + cis-Homoaconitate  (cytosol)
   Genes: MSED_RS04225 or MSED_RS04230
   KEGG R03444

4. acetyl-CoA:2-oxoglutarate C-acetyltransferase (thioester-hydrolysing, carboxymethyl forming), EC 2.3.3.14, 4.1.3.21
   H2O + Acetyl-CoA + 2-Oxoglutarate -> CoA + H+ + Homocitrate  (cytosol)
   Genes: lysS [MSED_RS08995]
   KEGG R00271

5. meso-2,6-diaminoheptanedioate carboxy-lyase (L-lysine-forming), EC 4.1.1.20
   H+ + meso-2,6-Diaminopimelate -> CO2 + L-Lysine  (cytosol)
   KEGG R00451

6. 2,3,4,5-Tetrahydrodipicolinate:NADP+ oxidoreductase, EC 1.3.1.26
   NADPH + H+ + Dihydrodipicolinate -> NADP + tetrahydrodipicolinate  (cytosol)
   KEGG R04199

7. UDP-N-acetylmuramoyl-L-alanyl-D-glutamate:(L)-meso-2,6-diaminoheptanedioate gamma-ligase (ADP-forming), EC 6.3.2.13
   ATP + meso-2,6-Diaminopimelate + UDP-N-acetylmuramoyl-L-alanyl-D-glutamate -> ADP + Phosphate + H+ + UDP-N-acetylmuramoyl-L-alanyl-D-gamma-glutamyl-meso-2-6-diaminopimelate  (cytosol)
   KEGG R02788

8. UDP-N-acetylmuramoyl-L-alanyl-D-glutamyl-meso-2,6-diaminoheptanedioate:D-alanyl-D-alanine ligase(ADP-forming), EC 6.3.2.10, 6.3.2.15
   ATP + Ala-Ala + UDP-N-acetylmuramoyl-L-alanyl-D-gamma-glutamyl-meso-2-6-diaminopimelate -> ADP + Phosphate + H+ + UDP-N-acetylmuramoyl-L-alanyl-D-glutamyl-6-carboxy-L-lysyl-D-alanyl- D-alanine  (cytosol)
   KEGG R04617

Subsystem: Lysine biosynthesis